Organism: Glycine max
Source: MapMan bin assignment (MapMan store resource 533)

Genes assigned to this bin (2):
- LOC100788627 (mediator of RNA polymerase II transcription subunit 30)
- LOC100816835 (mediator of RNA polymerase II transcription subunit 30)

MapMan bin: RNA biosynthesis > RNA polymerase II-dependent transcription > transcription co-activation > MEDIATOR complex > head module > component MED30
Identifier: 15.3.4.4.1.10
Parent bin: RNA biosynthesis > RNA polymerase II-dependent transcription > transcription co-activation > MEDIATOR complex > head module
